IMP biosynthesis via de novo pathway in Terriglobus roseus DSM 18391

Class: Purine metabolism. Proteins placed by automatic annotation (unreviewed entries).

Sub-pathway: IMP from 5-formamido-1-(5-phospho-D-ribosyl)imidazole-4-carboxamide
Step 1 of 1: IMP cyclohydrolase (EC 3.5.4.10); phosphoribosylaminoimidazolecarboxamide formyltransferase (EC 2.1.2.3). Genes: purH (Terro_3422, I3ZK69)
  IMP + H2O = 5-formamido-1-(5-phospho-D-ribosyl)imidazole-4-carboxamide [RHEA:18445]
  (6R)-10-formyltetrahydrofolate + 5-amino-1-(5-phospho-beta-D-ribosyl)imidazole-4-carboxamide = 5-formamido-1-(5-phospho-D-ribosyl)imidazole-4-carboxamide + (6S)-5,6,7,8-tetrahydrofolate [RHEA:22192]

Sub-pathway: N(1)-(5-phospho-D-ribosyl)glycinamide from 5-phospho-alpha-D-ribose 1-diphosphate
Step 1 of 2: amidophosphoribosyltransferase (EC 2.4.2.14). Genes: purF (Terro_4060, I3ZLZ9)
  5-phospho-beta-D-ribosylamine + L-glutamate + diphosphate = 5-phospho-alpha-D-ribose 1-diphosphate + L-glutamine + H2O [RHEA:14905]
Step 2 of 2: phosphoribosylamine--glycine ligase (EC 6.3.4.13). Genes: purD (Terro_0339, I3ZBS0)
  5-phospho-beta-D-ribosylamine + glycine + ATP = N(1)-(5-phospho-beta-D-ribosyl)glycinamide + ADP + phosphate + H(+) [RHEA:17453]

Sub-pathway: N(2)-formyl-N(1)-(5-phospho-D-ribosyl)glycinamide from N(1)-(5-phospho-D-ribosyl)glycinamide (10-formyl THF route)
Step 1 of 1: phosphoribosylglycinamide formyltransferase 1 (EC 2.1.2.2). Genes: purN (Terro_0989, I3ZDJ2)
  N(1)-(5-phospho-beta-D-ribosyl)glycinamide + (6R)-10-formyltetrahydrofolate = N(2)-formyl-N(1)-(5-phospho-beta-D-ribosyl)glycinamide + (6S)-5,6,7,8-tetrahydrofolate + H(+) [RHEA:15053]

Sub-pathway: 5-amino-1-(5-phospho-D-ribosyl)imidazole from N(2)-formyl-N(1)-(5-phospho-D-ribosyl)glycinamide
Step 1 of 2: phosphoribosylformylglycinamidine synthase (EC 6.3.5.3). Genes: purL (Terro_4061, I3ZM00), purS (Terro_4219, I3ZMF6)
  N(2)-formyl-N(1)-(5-phospho-beta-D-ribosyl)glycinamide + L-glutamine + ATP + H2O = 2-formamido-N(1)-(5-O-phospho-beta-D-ribosyl)acetamidine + L-glutamate + ADP + phosphate + H(+) [RHEA:17129]
Step 1 of 2: phosphoribosylformylglycinamidine synthase (EC 6.3.5.3); glutaminase (EC 3.5.1.2). Genes: purQ (Terro_1645, I3ZFD0)
  N(2)-formyl-N(1)-(5-phospho-beta-D-ribosyl)glycinamide + L-glutamine + ATP + H2O = 2-formamido-N(1)-(5-O-phospho-beta-D-ribosyl)acetamidine + L-glutamate + ADP + phosphate + H(+) [RHEA:17129]
  L-glutamine + H2O = L-glutamate + NH4(+) [RHEA:15889]
Step 2 of 2: phosphoribosylformylglycinamidine cyclo-ligase (EC 6.3.3.1). Genes: purM (Terro_0990, I3ZDJ3)
  2-formamido-N(1)-(5-O-phospho-beta-D-ribosyl)acetamidine + ATP = 5-amino-1-(5-phospho-beta-D-ribosyl)imidazole + ADP + phosphate + H(+) [RHEA:23032]

Sub-pathway: 5-amino-1-(5-phospho-D-ribosyl)imidazole-4-carboxylate from 5-amino-1-(5-phospho-D-ribosyl)imidazole (N5-CAIR route)
Step 1 of 2: 5-(carboxyamino)imidazole ribonucleotide synthase (EC 6.3.4.18). Genes: purK (Terro_0147, I3ZB80)
  5-amino-1-(5-phospho-beta-D-ribosyl)imidazole + hydrogencarbonate + ATP = 5-carboxyamino-1-(5-phospho-D-ribosyl)imidazole + ADP + phosphate + 2 H(+) [RHEA:19317]
Step 2 of 2: 5-(carboxyamino)imidazole ribonucleotide mutase (EC 5.4.99.18). Genes: purE (Terro_0146, I3ZB79)
  5-carboxyamino-1-(5-phospho-D-ribosyl)imidazole + H(+) = 5-amino-1-(5-phospho-D-ribosyl)imidazole-4-carboxylate [RHEA:13193]

Sub-pathway: 5-amino-1-(5-phospho-D-ribosyl)imidazole-4-carboxamide from 5-amino-1-(5-phospho-D-ribosyl)imidazole-4-carboxylate
Step 1 of 2: phosphoribosylaminoimidazolesuccinocarboxamide synthase (EC 6.3.2.6). Genes: purC (Terro_1794, I3ZFR9), Terro_3086 (I3ZJ99)
  5-amino-1-(5-phospho-D-ribosyl)imidazole-4-carboxylate + L-aspartate + ATP = (2S)-2-[5-amino-1-(5-phospho-beta-D-ribosyl)imidazole-4-carboxamido]succinate + ADP + phosphate + 2 H(+) [RHEA:22628]
Step 2 of 2: adenylosuccinate lyase (EC 4.3.2.2). Genes: Terro_1802 (I3ZFS7)
  N(6)-(1,2-dicarboxyethyl)-AMP = fumarate + AMP [RHEA:16853]
  (2S)-2-[5-amino-1-(5-phospho-beta-D-ribosyl)imidazole-4-carboxamido]succinate = 5-amino-1-(5-phospho-beta-D-ribosyl)imidazole-4-carboxamide + fumarate [RHEA:23920]
